# Viral life cycle - HIV-1 - Pleionea litopenaei
KEGG pathway plei03250
Organism: Pleionea litopenaei (Prokaryotes > Bacteria > other Gammaproteobacteria > Pleionea)
Derived from the reference map by orthology, which does not show that the pathway is active here.
Class: Genetic Information Processing > Information processing in viruses

Genes:
* Q9312_09430: peptidylprolyl isomerase [K03767; EC 5.2.1.8]
